Steroid degradation - Acinetobacter gyllenbergii
KEGG pathway agyl00984
Organism: Acinetobacter gyllenbergii (Prokaryotes > Bacteria > other Gammaproteobacteria > Acinetobacter)
Projected from a reference pathway through KEGG orthologs, so not all of it need apply to this organism.
Class: Metabolism > Xenobiotics biodegradation and metabolism

[Reactions]
* 3-[(3aS,4S,5R,7aS)-5-Hydroxy-7a-methyl-1-oxooctahydro-1H-inden-4-yl]-3-oxopropanoyl-CoA => Acetyl-CoA + (3aS,4S,5R,7aS)-5-Hydroxy-7a-methyl-1-oxooctahydro-1H-indene-4-carboxyl-CoA. 3-[(3aS,4S,5R,7aS)-5-Hydroxy-7a-methyl-1-oxooctahydro-1H-inden-4-yl]-3-oxopropanoyl-CoA + CoA <=> (3aS,4S,5R,7aS)-5-Hydroxy-7a-methyl-1-oxooctahydro-1H-indene-4-carboxyl-CoA + Acetyl-CoA (R13479, EC 2.3.1.16). Catalysed by acetyl-CoA acyltransferase: fadA (FPL18_05235).
* 9-Carboxy-6-methyl-3,7-dioxononanoyl-CoA => Acetyl-CoA + 7-Carboxy-4-methyl-5-oxoheptanoyl-CoA. 9-Carboxy-6-methyl-3,7-dioxononanoyl-CoA + CoA <=> 7-Carboxy-4-methyl-5-oxoheptanoyl-CoA + Acetyl-CoA (R13483, EC 2.3.1.16). Catalysed by acetyl-CoA acyltransferase: fadA.
* (25R)-3-Oxocholest-4-en-26-oyl-CoA <=> (25S)-3-Oxocholest-4-en-26-oyl-CoA (R13462, EC 5.1.99.4). Catalysed by alpha-methylacyl-CoA racemase: FPL18_10500.
* 3,24-Dioxocholest-4-en-26-oyl-CoA => Propanoyl-CoA + 3-Oxochol-4-en-24-oyl-CoA. 3,24-Dioxocholest-4-en-26-oyl-CoA + CoA <=> 3-Oxochol-4-en-24-oyl-CoA + Propanoyl-CoA (R13467, EC 2.3.1.16). Catalysed by acetyl-CoA acyltransferase: fadA.
* 3,22-Dioxochol-4-en-24-oyl-CoA => Acetyl-CoA + 3-Oxopregnene-20-carboxyl-CoA. 3,22-Dioxochol-4-en-24-oyl-CoA + CoA <=> 3-Oxopregnene-20-carboxyl-CoA + Acetyl-CoA (R13471, EC 2.3.1.16). Catalysed by acetyl-CoA acyltransferase: fadA.
